Streptomycin biosynthesis in Ignicoccus hospitalis KIN4/I
Subsystem of KBase model GCF_000017945.1, a genome-scale metabolic model of Ignicoccus hospitalis KIN4/I. It holds 5 reactions and 2 genes.
The model file names no subsystems; reactions are grouped by the subsystem or pathway that their identifiers have in BiGG, VMH, KEGG or MetaCyc, so a group may be only a fragment of its pathway.

- Glucose-1-phosphate + TTP <-> PPi + dTDPglucose in the cytosol. dTTP:alpha-D-glucose-1-phosphate thymidylyltransferase (EC 2.7.7.24), encoded by IGNI_RS01490.
- dTDPglucose -> H2O + dTDP-4-oxo-6-deoxy-D-glucose in the cytosol. dTDPglucose 4,6-hydro-lyase (EC 4.2.1.46), no gene assigned.
- dTDP-4-oxo-6-deoxy-D-glucose -> dTDP-4-oxo-L-rhamnose in the cytosol. dTDP-4-dehydro-6-deoxy-D-glucose 3,5-epimerase (EC 5.1.3.13), no gene assigned.
- NADPH + H+ + dTDP-4-oxo-L-rhamnose -> NADP + dTDP-rhamnose in the cytosol. dTDP-6-deoxy-L-mannose:NADP+ 4-oxidoreductase (EC 1.1.1.133), no gene assigned.
- ATP + D-Glucose <-> ADP + H+ + D-glucose-6-phosphate in the cytosol. ATP:D-glucose 6-phosphotransferase (EC 2.7.1.1, 2.7.1.2), encoded by IGNI_RS07045.

Genes: IGNI_RS01490, IGNI_RS07045